MapMan bin: Nucleotide metabolism > purines > ribonucleotide (RN) anabolism > aminoimidazole RN synthase
Species: Malus domestica
Database: MapMan bin assignment (PLAZA 5.0)
Identifier: 6.1.1.5
Parent bin: Nucleotide metabolism > purines > ribonucleotide (RN) anabolism

Genes assigned to this bin (9):
MD05G1254600, MD08G1193800, MD08G1194300, MD08G1194700, MD08G1194800, MD08G1195000, MD08G1195100, MD15G1382400, MD15G1382500
